Valine, leucine and isoleucine biosynthesis - Secundilactobacillus paracollinoides
KEGG pathway lpd00290
Organism: Secundilactobacillus paracollinoides (Prokaryotes > Bacteria > Bacilli > Secundilactobacillus)
Derived from the reference map by orthology, which does not show that the pathway is active here.
Class: Metabolism > Amino acid metabolism

Leucine biosynthesis, 2-oxoisovalerate => 2-oxoisocaproate (module M00432, complete in this genome)
(1) 3-Methyl-2-oxobutanoic acid + Acetyl-CoA => alpha-Isopropylmalate. alpha-Isopropylmalate + CoA <=> Acetyl-CoA + 3-Methyl-2-oxobutanoic acid + H2O (R01213, EC 2.3.3.13). Catalysed by 2-isopropylmalate synthase: AYR62_11040.
(2) alpha-Isopropylmalate <=> (2R,3S)-3-Isopropylmalate. alpha-Isopropylmalate <=> 2-Isopropylmaleate + H2O (R03968, EC 4.2.1.33). Catalysed by 3-isopropylmalate/(R)-2-methylmalate dehydratase large subunit: AYR62_11050; 3-isopropylmalate/(R)-2-methylmalate dehydratase small subunit: leuD (AYR62_11055). Then: (2R,3S)-3-Isopropylmalate <=> 2-Isopropylmaleate + H2O (R04001, EC 4.2.1.33). Catalysed by 3-isopropylmalate/(R)-2-methylmalate dehydratase large subunit: AYR62_11050; 3-isopropylmalate/(R)-2-methylmalate dehydratase small subunit: leuD.
(3) (2R,3S)-3-Isopropylmalate => 4-Methyl-2-oxopentanoate. (2R,3S)-3-Isopropylmalate + NAD+ <=> (2S)-2-Isopropyl-3-oxosuccinate + NADH + H+ (R04426, EC 1.1.1.85). Catalysed by 3-isopropylmalate dehydrogenase: AYR62_11045. Then: 4-Methyl-2-oxopentanoate + CO2 <=> (2S)-2-Isopropyl-3-oxosuccinate (R01652). Non-enzymatic.

Valine/isoleucine biosynthesis, pyruvate => valine / 2-oxobutanoate => isoleucine (module M00019, partly present)
(1) Pyruvate => (S)-2-Acetolactate. (S)-2-Acetolactate + CO2 <=> 2 Pyruvate (R00226, EC 2.2.1.6). Catalysed by acetolactate synthase I/II/III large subunit: AYR62_14030.
(2) (S)-2-Acetolactate <=> 3-Hydroxy-3-methyl-2-oxobutanoic acid (R05071, EC 1.1.1.86). Catalysed by ketol-acid reductoisomerase: AYR62_14035.
(3) 3-Hydroxy-3-methyl-2-oxobutanoic acid <=> (R)-2,3-Dihydroxy-3-methylbutanoate. (R)-2,3-Dihydroxy-3-methylbutanoate + NADP+ <=> 3-Hydroxy-3-methyl-2-oxobutanoic acid + NADPH + H+ (R04440, EC 1.1.1.86). Catalysed by ketol-acid reductoisomerase: AYR62_14035.
Alternative to steps 2-3: (S)-2-Acetolactate => (R)-2,3-Dihydroxy-3-methylbutanoate. (R)-2,3-Dihydroxy-3-methylbutanoate + NADP+ <=> (S)-2-Acetolactate + NADPH + H+ (R04439, EC 1.1.1.86). Catalysed by ketol-acid reductoisomerase: AYR62_14035.
(4) (R)-2,3-Dihydroxy-3-methylbutanoate => 3-Methyl-2-oxobutanoic acid. (R)-2,3-Dihydroxy-3-methylbutanoate <=> 3-Methyl-2-oxobutanoic acid + H2O (R04441, EC 4.2.1.9). Catalysed by dihydroxy-acid dehydratase: AYR62_14055, AYR62_08500.
(5) 3-Methyl-2-oxobutanoic acid => L-Valine. L-Valine + 2-Oxoglutarate <=> 3-Methyl-2-oxobutanoic acid + L-Glutamate (R01214, EC 2.6.1.42). Catalysed by branched-chain amino acid aminotransferase: AYR62_03760.
(6) New starting compound: 2-Oxobutanoate => (S)-2-Aceto-2-hydroxybutanoate. Pyruvate + 2-Oxobutanoate <=> (S)-2-Aceto-2-hydroxybutanoate + CO2 (R08648, EC 2.2.1.6). Catalysed by acetolactate synthase I/II/III large subunit: AYR62_14030.
(7) (S)-2-Aceto-2-hydroxybutanoate <=> (R)-3-Hydroxy-3-methyl-2-oxopentanoate (R05069, EC 1.1.1.86). Catalysed by ketol-acid reductoisomerase: AYR62_14035.
(8) (R)-3-Hydroxy-3-methyl-2-oxopentanoate <=> (R)-2,3-Dihydroxy-3-methylpentanoate. (R)-2,3-Dihydroxy-3-methylpentanoate + NADP+ <=> (R)-3-Hydroxy-3-methyl-2-oxopentanoate + NADPH + H+ (R05068, EC 1.1.1.86). Catalysed by ketol-acid reductoisomerase: AYR62_14035.
(9) (R)-2,3-Dihydroxy-3-methylpentanoate => (S)-3-Methyl-2-oxopentanoic acid. (R)-2,3-Dihydroxy-3-methylpentanoate <=> (S)-3-Methyl-2-oxopentanoic acid + H2O (R05070, EC 4.2.1.9). Catalysed by dihydroxy-acid dehydratase: AYR62_14055, AYR62_08500.
(10) (S)-3-Methyl-2-oxopentanoic acid => L-Isoleucine. L-Isoleucine + 2-Oxoglutarate <=> (S)-3-Methyl-2-oxopentanoic acid + L-Glutamate (R02199, EC 2.6.1.42). Catalysed by branched-chain amino acid aminotransferase: AYR62_03760.

Isoleucine biosynthesis, pyruvate => 2-oxobutanoate (module M00535, partly present)
(1) Pyruvate => (R)-2-Methylmalate. Reaction R07399. No gene is listed for this step.
(2) (R)-2-Methylmalate => 2-Methylmaleate. (R)-2-Methylmalate <=> 2-Methylmaleate + H2O (R03896, EC 4.2.1.35). Catalysed by 3-isopropylmalate/(R)-2-methylmalate dehydratase large subunit: AYR62_11050; 3-isopropylmalate/(R)-2-methylmalate dehydratase small subunit: leuD.
(3) 2-Methylmaleate => D-erythro-3-Methylmalate. 2-Methylmaleate + H2O <=> D-erythro-3-Methylmalate (R03898, EC 4.2.1.35). Catalysed by 3-isopropylmalate/(R)-2-methylmalate dehydratase large subunit: AYR62_11050; 3-isopropylmalate/(R)-2-methylmalate dehydratase small subunit: leuD.
(4) D-erythro-3-Methylmalate => 2-Oxobutanoate. 2-Oxobutanoate + CO2 + NADH + H+ <=> D-erythro-3-Methylmalate + NAD+ (R00994, EC 1.1.1.85). Catalysed by 3-isopropylmalate dehydrogenase: AYR62_11045.

Further reactions
L-Leucine <=> 4-Methyl-2-oxopentanoate. L-Leucine + 2-Oxoglutarate <=> 4-Methyl-2-oxopentanoate + L-Glutamate (R01090, EC 2.6.1.42). Catalysed by branched-chain amino acid aminotransferase: AYR62_03760.

Modules complete in this genome
Leucine biosynthesis, 2-oxoisovalerate => 2-oxoisocaproate (M00432)
